Organism: Candidatus Saccharibacteria bacterium GW2011 GWC2 44 17, genome GCA_001029695.1 (Other_Bacteria); 1 of 9 orthologous groups of one pathway present.

- FolA, Dihydrofolate reductase (COG0262; EC 1.5.1.3): UW38_C0001G0388 (AKM80247.1, 176 aa)
Not found in this genome: FolE (COG0302), FolE2 (COG1469), NIF3 (COG0327), PhoA (COG1785), FolB (COG1539), FolK (COG0801), FolP (COG0294), FolC (COG0285)

Pathway or system: Folate biosynthesis.
